Photosynthesis > photophosphorylation > cytochrome b6/f complex > assembly > assembly factor (HCF164)
Micromonas commoda, MapMan bin assignment (PLAZA 5.0)

Identifier: 1.1.2.9.5
Parent bin: Photosynthesis > photophosphorylation > cytochrome b6/f complex > assembly

Genes assigned to this bin (1):
- MCO15G478
